Organism: Capsella grandiflora
Source: CgrandifloraCyc enzyme list, placed on PMN pathways by enzyme name (computationally predicted pathway/genome database)

Steps:
1. L-aspartate + 2-oxoglutarate <=> oxaloacetate + L-glutamate (EC 2.6.1.1)
   enzyme: aspartate transaminase, encoded by Cagra.3217s0008, Cagra.1268s0045, Cagra.0568s0159, Cagra.0277s0012, Cagra.7526s0002, Cagra.1670s0008, Cagra.1670s0022, Cagra.12385s0005, Cagra.1393s0003
2. oxaloacetate + NADH + H+ <=> (S)-malate + NAD+ (EC 1.1.1.37)
   enzyme: malate dehydrogenase, encoded by Cagra.10413s0002, Cagra.0882s0005, Cagra.0891s0027, Cagra.4138s0017, Cagra.7229s0002, Cagra.0288s0011, Cagra.1671s0058, Cagra.4456s0004, Cagra.0244s0002, Cagra.6738s0002, Cagra.1472s0006, Cagra.7094s0017, Cagra.2412s0001, Cagra.8477s0001

Genes (23): Cagra.3217s0008, Cagra.1268s0045, Cagra.0568s0159, Cagra.0277s0012, Cagra.7526s0002, Cagra.1670s0008, Cagra.1670s0022, Cagra.12385s0005, Cagra.1393s0003, Cagra.10413s0002, Cagra.0882s0005, Cagra.0891s0027, Cagra.4138s0017, Cagra.7229s0002, Cagra.0288s0011, Cagra.1671s0058, Cagra.4456s0004, Cagra.0244s0002, Cagra.6738s0002, Cagra.1472s0006, Cagra.7094s0017, Cagra.2412s0001, Cagra.8477s0001

Pathway name: L-aspartate degradation II

Identifier: MALATE-ASPARTATE-SHUTTLE-PWY
Pathway class: Generation of Precursor Metabolites and Energy
Evidence in the reference record: computational

Summary (from the reference record of this pathway):
In this eukaryotic route of aspartate degradation, aspartate is converted to malate as part of the reversible malate-aspartate shuttle. This pathway spans the mitochondrial and cytoplasmic spaces, transferring reducing equivalents across the mitochondrial membrane. It is one of several shuttle mechanisms used to transfer electrons from cytosolic NADH produced by glycolysis into the mitochondrion, because NADH itself cannot cross the inner mitochondrial membrane. Inside the mitochondrion, NADH can be oxidized by the electron transport chain to produce ATP.

In the cytosolic reactions of this shuttle shown here, oxaloacetate produced by transamination of aspartate is reduced to malate by electrons from NADH. Malate is transported into the mitochondrial matrix via the malate-α-ketoglutarate carrier. There, malate is oxidized by NAD+ back to oxaloacetate, forming NADH. Mitochondrial oxaloacetate (which also does not readily cross the inner mitochondrial membrane) is transaminated to aspartate, which can be transported back to the cytosol via the glutamate-aspartate carrier. In the cytosol, oxaloacetate is regenerated by transamination of aspartate. Because this shuttle is reversible, electrons from NADH are brought into the mitochondrion when the NADH/NAD+ ratio is higher in the cytosol than in the mitochondrial matrix. The malate-aspartate shuttle yields approximately 3 molecules of ATP per molecule of cytosolic NADH [Voet04].

In mammals, this shuttle is found in liver, heart and kidney. The malate-aspartate shuttle may be present in fungi [PMID 14622413]. In plants, however, a malate/oxaloacetate shuttle has been described [PMID 14671011].

In another route of aspartate degradation in eukaryotes and prokaryotes, aspartate is converted to the corresponding keto acid, oxaloacetate (a TCA cycle I (prokaryotic) intermediate), by the transamination reaction shown here (see pathway L-aspartate degradation I). This reversible reaction also biosynthesizes aspartate (see pathway L-aspartate biosynthesis). In addition, aspartate is a precursor for many other compounds including lysine, threonine, methionine and NAD+ (see aspartate superpathway and pathway L-aspartate biosynthesis). In mammals and most land vertebrates, aspartate can also be degraded by entering the urea cycle at the point of citrulline, and is ultimately converted to fumarate (see pathway urea cycle). In prokaryotes, aspartate can be degraded to fumarate by aspartate ammonia-lyase (see pathway L-glutamate degradation II).
